Organism: Chenopodium quinoa
Source: MapMan bin assignment (MapMan store resource 546)

Genes assigned to this bin (2):
- aur62014412-ra
- aur62014413-ra

MapMan bin: Cell wall organisation > pectin > rhamnogalacturonan I > modification and degradation > rhamnogalacturonan-I galactose oxidase (RUBY)
Identifier: 21.3.2.2.1
Parent bin: Cell wall organisation > pectin > rhamnogalacturonan I > modification and degradation
